A KEGG organism pathway
Organism: Polaribacter sp. Q13 (Prokaryotes > Bacteria > Bacteroidota > Polaribacter)
Derived from the reference map by orthology, which does not show that the pathway is active here.

[Reactions]
  trans-Cinnamate => cis-3-(3-Carboxyethenyl)-3,5-cyclohexadiene-1,2-diol. trans-Cinnamate + Oxygen + NADH + H+ <=> cis-3-(3-Carboxyethenyl)-3,5-cyclohexadiene-1,2-diol + NAD+ (R06783, EC 1.14.12.19). Catalysed by 3-phenylpropionate/trans-cinnamate dioxygenase ferredoxin reductase component: JOP69_01850.
  4-Hydroxy-2-oxopentanoate => Acetaldehyde. Acetaldehyde + Pyruvate <=> 4-Hydroxy-2-oxopentanoate (R00750, EC 4.1.3.39). Catalysed by 4-hydroxy 2-oxovalerate aldolase: JOP69_08725.
  Phenylacetyl-CoA => 2-(1,2-Epoxy-1,2-dihydrophenyl)acetyl-CoA. Phenylacetyl-CoA + Oxygen + NADPH + H+ <=> 2-(1,2-Epoxy-1,2-dihydrophenyl)acetyl-CoA + H2O + NADP+ (R09838, EC 1.14.13.149). Catalysed by ring-1,2-phenylacetyl-CoA epoxidase subunit PaaE: JOP69_13010.
  (3S)-3-Hydroxyadipyl-CoA => 3-Oxoadipyl-CoA. (3S)-3-Hydroxyadipyl-CoA + NAD+ <=> 3-Oxoadipyl-CoA + NADH + H+ (R06941, EC 1.1.1.157). Catalysed by 3-hydroxybutyryl-CoA dehydrogenase: JOP69_06790, JOP69_17835.
  Phenylpropanoate => cis-3-(Carboxy-ethyl)-3,5-cyclo-hexadiene-1,2-diol. Phenylpropanoate + Oxygen + NADH + H+ <=> cis-3-(Carboxy-ethyl)-3,5-cyclo-hexadiene-1,2-diol + NAD+ (R06782, EC 1.14.12.19). Catalysed by 3-phenylpropionate/trans-cinnamate dioxygenase ferredoxin reductase component: JOP69_01850.
  Phenylpyruvate <=> L-Phenylalanine. L-Phenylalanine + 2-Oxoglutarate <=> Phenylpyruvate + L-Glutamate (R00694, EC 2.6.1.1, 2.6.1.9). Catalysed by aspartate aminotransferase: JOP69_00810, JOP69_16205; histidinol-phosphate aminotransferase: hisC (JOP69_04445).
  L-Phenylalanine => 2-Phenylacetamide. L-Phenylalanine + Oxygen <=> 2-Phenylacetamide + CO2 (R00698, EC 1.11.1.21). Catalysed by catalase-peroxidase: katG (JOP69_08380).

This pathway is Phenylalanine metabolism - Polaribacter sp. Q13.
KEGG pathway polq00360
Class: Metabolism > Amino acid metabolism
